Carbapenem biosynthesis - Draconibacterium orientale
KEGG pathway dori00332
Organism: Draconibacterium orientale (Prokaryotes > Bacteria > Bacteroidota > Draconibacterium)
The steps and any description are KEGG's general ones. This genome's genes are matched to them by orthology.
Class: Metabolism > Biosynthesis of other secondary metabolites

## Reactions
L-Glutamate => L-Glutamyl 5-phosphate. ATP + L-Glutamate <=> ADP + L-Glutamyl 5-phosphate (R00239, EC 2.7.2.11). Catalysed by glutamate 5-kinase: FH5T_10045.
L-Glutamyl 5-phosphate => L-Glutamate 5-semialdehyde. L-Glutamate 5-semialdehyde + Orthophosphate + NADP+ <=> L-Glutamyl 5-phosphate + NADPH + H+ (R03313, EC 1.2.1.41). Catalysed by glutamate-5-semialdehyde dehydrogenase: FH5T_10035.
